Clusters of the STRING functional association network
Organism: Sus scrofa

Base-excision repair, and DC-UbP/UBTD2, N-terminal domain: KIAA2026, THUMPD2, UBTD1, KLF6, A0A5G2Q7L7_PIG, A0A5G2QKX0_PIG, A0A5G2QHG5_PIG, A0A5G2R1B6_PIG, ENSSSCP00000065143, ENSSSCP00000066120, A0A5G2QUL6_PIG, A0A5G2R0M0_PIG, A0A5G2RJU7_PIG, A0A5G2RJX9_PIG, ENSSSCP00000073974
Mixed, incl. DC-UbP/UBTD2, N-terminal domain, and The THUMP domain is named after after thiouridine synthases, methylases and PSUSs PUBMED:11295541. The THUMP domain consists of about 110 amino acid residues. The structure of ThiI reveals that the THUMP has a fold unlike that of previously ...: KIAA2026, THUMPD2, UBTD1, KLF6, A0A5G2Q7L7_PIG, A0A5G2QKX0_PIG, A0A5G2R1B6_PIG, ENSSSCP00000065143, A0A5G2RJX9_PIG, ENSSSCP00000073974
Mixed, incl. DC-UbP/UBTD2, N-terminal domain, and The THUMP domain is named after after thiouridine synthases, methylases and PSUSs PUBMED:11295541. The THUMP domain consists of about 110 amino acid residues. The structure of ThiI reveals that the THUMP has a fold unlike that of previously ...: KIAA2026, THUMPD2, UBTD1, KLF6, ENSSSCP00000065143
Ciliary inversin compartment, and Activation of NIMA Kinases NEK9, NEK6, NEK7: ANKS6, ANKS3, NEK8, NEK7, NEK9
Heat shock factor, and Olduvai domain: NLRP8, FAM111B, FAM186A, LOC110257888, LOC110257906, LOC110257886, LOC102159001, EFCAB8, OR1K1, LOC110257920, A0A287B6K2_PIG, LOC110257895, LOC110257913, LOC110257928, LOC100516957, A0A287BTM7_PIG, A0A5G2QTQ5_PIG, LOC110257904, LOC110257960, A0A5G2QK82_PIG, LOC110257946, A0A5G2QX31_PIG, A0A5G2QIC6_PIG, LOC110257871, A0A5G2R111_PIG, LOC110257882, ENSSSCP00000065375, ENSSSCP00000065447, A0A5G2R591_PIG, LOC110257899, A0A5G2QSQ8_PIG, LOC110257872, A0A5G2QUA8_PIG, LOC110257907, A0A5G2REV4_PIG, LOC110257954, LOC110257908, LOC110257873, LOC110257950, LOC110257887
Heat shock factor, and Trypsin-like peptidase domain: FAM111B, FAM186A, LOC110257888, LOC110257906, LOC110257886, EFCAB8, OR1K1, LOC110257920, LOC110257895, LOC110257913, LOC110257928, LOC100516957, A0A287BTM7_PIG, A0A5G2QTQ5_PIG, LOC110257904, LOC110257960, A0A5G2QK82_PIG, LOC110257946, A0A5G2QX31_PIG, A0A5G2QIC6_PIG, LOC110257871, LOC110257882, ENSSSCP00000065375, A0A5G2R591_PIG, LOC110257899, A0A5G2QSQ8_PIG, LOC110257872, A0A5G2QUA8_PIG, LOC110257907, A0A5G2REV4_PIG, LOC110257954, LOC110257908, LOC110257873, LOC110257950, LOC110257887
Heat shock factor, and Trypsin-like peptidase domain: FAM111B, FAM186A, LOC110257888, LOC110257906, LOC110257886, EFCAB8, OR1K1, LOC110257920, LOC110257895, LOC110257913, LOC110257928, LOC100516957, A0A287BTM7_PIG, A0A5G2QTQ5_PIG, LOC110257904, LOC110257960, LOC110257946, A0A5G2QX31_PIG, A0A5G2QIC6_PIG, LOC110257871, LOC110257882, ENSSSCP00000065375, A0A5G2R591_PIG, LOC110257899, A0A5G2QSQ8_PIG, LOC110257872, A0A5G2REV4_PIG, LOC110257954, LOC110257873, LOC110257887
Heat shock factor, and Trypsin-like peptidase domain: FAM111B, FAM186A, LOC110257888, LOC110257886, EFCAB8, OR1K1, LOC110257920, LOC110257895, LOC110257913, LOC110257928, LOC100516957, A0A287BTM7_PIG, A0A5G2QTQ5_PIG, LOC110257960, LOC110257946, LOC110257871, LOC110257882, ENSSSCP00000065375, A0A5G2R591_PIG, LOC110257899, A0A5G2QSQ8_PIG, LOC110257872, LOC110257954, LOC110257873, LOC110257887
Heat shock factor, and Trypsin-like peptidase domain: FAM111B, FAM186A, LOC110257888, EFCAB8, OR1K1, LOC110257920, LOC110257895, LOC110257913, LOC110257928, LOC100516957, A0A287BTM7_PIG, A0A5G2QTQ5_PIG, LOC110257960, ENSSSCP00000065375, A0A5G2R591_PIG, LOC110257899, A0A5G2QSQ8_PIG, LOC110257872, LOC110257873, LOC110257887
Heat shock factor, and Trypsin-like peptidase domain: FAM111B, FAM186A, LOC110257888, EFCAB8, OR1K1, LOC110257913, LOC100516957, A0A287BTM7_PIG, A0A5G2QTQ5_PIG, ENSSSCP00000065375, A0A5G2R591_PIG, A0A5G2QSQ8_PIG, LOC110257872, LOC110257873, LOC110257887
Mixed, incl. Trypsin-like peptidase domain, and Heat shock factor: FAM111B, FAM186A, EFCAB8, OR1K1, LOC110257913, LOC100516957, A0A5G2QTQ5_PIG, ENSSSCP00000065375, A0A5G2QSQ8_PIG, LOC110257887
Mixed, incl. Trypsin-like peptidase domain, and G-protein-coupled receptor proteolytic site domain: FAM111B, FAM186A, EFCAB8, LOC100516957, A0A5G2QSQ8_PIG
Mixed, incl. Olduvai domain, and NOD2, winged helix domain: NLRP8, LOC102159001, A0A287B6K2_PIG, A0A5G2R111_PIG, ENSSSCP00000065447
Mixed, incl. Hox protein A13 N terminal, and Zinc finger C2H2 AKAP95-type: ZIC5, AKAP8L, HOXB13, NGRN, LOC100519606, HNRNPA0
BRCA1-A complex, and Double-stranded DNA exodeoxyribonuclease activity: A0A287BEU9_PIG, A0A287BG94_PIG, A0A5G2Q9U6_PIG, A0A5G2QAT8_PIG, A0A5G2QST1_PIG, A0A5G2QV48_PIG, A0A5G2QF07_PIG, A0A5G2QXT9_PIG, A0A5G2QXZ5_PIG, A0A5G2QN05_PIG, A0A5G2QTW4_PIG, A0A5G2R5X3_PIG, A0A5G2QPP2_PIG, A0A5G2R7U3_PIG, A0A5G2R9L0_PIG, A0A5G2QZP3_PIG, A0A5G2QY09_PIG, A0A5G2RHX0_PIG, A0A5G2R2Y4_PIG, A0A5G2R4Q3_PIG, A0A5G2Q8M2_PIG, A0A5G2R626_PIG
BRCA1-A complex, and Double-stranded DNA exodeoxyribonuclease activity: A0A287BG94_PIG, A0A5G2Q9U6_PIG, A0A5G2QST1_PIG, A0A5G2QF07_PIG, A0A5G2QXZ5_PIG, A0A5G2QTW4_PIG, A0A5G2R5X3_PIG, A0A5G2QPP2_PIG, A0A5G2R7U3_PIG, A0A5G2R2Y4_PIG, A0A5G2Q8M2_PIG
BRCA1-A complex, and Double-stranded DNA exodeoxyribonuclease activity: A0A287BG94_PIG, A0A5G2QF07_PIG, A0A5G2R5X3_PIG, A0A5G2R2Y4_PIG, A0A5G2Q8M2_PIG
Reverse transcriptase domain, and Reverse transcriptase (RNA-dependent DNA polymerase): A0A287BEU9_PIG, A0A5G2QAT8_PIG, A0A5G2QV48_PIG, A0A5G2QN05_PIG, A0A5G2R9L0_PIG, A0A5G2QZP3_PIG, A0A5G2QY09_PIG, A0A5G2RHX0_PIG, A0A5G2R4Q3_PIG, A0A5G2R626_PIG
Reverse transcriptase domain, and BRCA1-A complex: A0A287BEU9_PIG, A0A5G2QAT8_PIG, A0A5G2QZP3_PIG, A0A5G2QY09_PIG, A0A5G2R4Q3_PIG
Mostly uncharacterized, incl. Protein CEBPZOS, and Small integral membrane protein 10: C16orf58, K7GR60_PIG, A0A286ZQR6_PIG, CEBPZOS, A0A287A0X8_PIG, A0A287A786_PIG, A0A287BAL4_PIG, A0A287BEB4_PIG, A0A287BEM7_PIG, C7H14orf132, C12H17orf58, SMIM11A, A0A5G2QIM3_PIG, LOC102166335, A0A5G2R5S9_PIG, LOC102167522
Protein CEBPZOS, and CTAG/Pcc1 family: C16orf58, CEBPZOS, A0A287A0X8_PIG, A0A287BAL4_PIG, LOC102166335
Mixed, incl. Dynein: K7GR60_PIG, A0A286ZQR6_PIG, A0A287A786_PIG, A0A287BEB4_PIG, A0A5G2R5S9_PIG
Mixed, incl. Olfactory receptor, and Negative regulation of delayed rectifier potassium channel activity: LOC100154959, LOC100154725, F1SLN9_PIG, LOC110257111, KCNRG, LOC100737783, LOC100514307, I3LP47_PIG, A0A286ZLN8_PIG, A0A286ZLS8_PIG, A0A286ZSM3_PIG, A0A287A6J0_PIG, A0A287ARS1_PIG, A0A287A804_PIG, A0A287A9M5_PIG, A0A287AB43_PIG, LOC100517631, A0A287ADR3_PIG, A0A287AH48_PIG, A0A287AHE2_PIG, ENSSSCP00000046607, ENSSSCP00000049193, LOC100739205, A0A287AZW5_PIG, LOC110259002, LOC110259676, A0A287BIT0_PIG, A0A287BL86_PIG, A0A287BNC3_PIG, A0A5G2Q8B3_PIG, A0A5G2QBT4_PIG, A0A5G2QDY2_PIG, LOC110256238, LOC100513367, LOC100522977, A0A5G2QR64_PIG, A0A5G2QTQ3_PIG, LOC100514628, LOC110258961, LOC100514275, LOC100622893, LOC100514822
Mixed, incl. Olfactory receptor, and Negative regulation of delayed rectifier potassium channel activity: LOC100154959, LOC100154725, KCNRG, LOC100737783, A0A286ZLN8_PIG, A0A286ZLS8_PIG, A0A286ZSM3_PIG, A0A287A6J0_PIG, A0A287ARS1_PIG, A0A287A804_PIG, A0A287A9M5_PIG, A0A287AB43_PIG, LOC100517631, A0A287ADR3_PIG, A0A287AH48_PIG, ENSSSCP00000046607, ENSSSCP00000049193, LOC100739205, LOC110259002, A0A287BL86_PIG, A0A5G2Q8B3_PIG, A0A5G2QBT4_PIG, A0A5G2QDY2_PIG, LOC100513367, A0A5G2QTQ3_PIG, LOC100514628, LOC100514275, LOC100514822
Olfactory receptor, and Negative regulation of delayed rectifier potassium channel activity: KCNRG, A0A286ZLN8_PIG, A0A286ZSM3_PIG, A0A287ARS1_PIG, A0A287AB43_PIG, A0A287AH48_PIG, ENSSSCP00000046607, ENSSSCP00000049193, LOC110259002, A0A287BL86_PIG, A0A5G2Q8B3_PIG, A0A5G2QBT4_PIG, LOC100513367, LOC100514628, LOC100514822
Olfactory receptor, and Olfactory Signaling Pathway: A0A286ZSM3_PIG, A0A287ARS1_PIG, A0A287AH48_PIG, ENSSSCP00000049193, A0A287BL86_PIG, A0A5G2QBT4_PIG
Mixed, incl. Deadenylation-dependent mRNA decay, and Regulation of nuclear-transcribed mRNA poly(A) tail shortening: EDC3, EDC4, GIGYF1, CNOT11, F1RWB7_PIG, CNOT6L, PAN3, YJEFN3, DCP2, EIF4E2, TBKBP1, SCRN2, DCP1B, DCP1A, CNOT1, MEX3D, PABPC1L2A, GIGYF2, EIF4ENIF1, TNRC6C, CNOT7, PAN2, CNOT3, DDX6, PATL1, CNOT2, CNOT4, TOB2, NUDT8, PABPC4L, TNRC6B, PABPC4, A0A287BQY7_PIG, ZFP36L1, LARP4B, CNOT6, A0A5G2QHJ7_PIG, CNOT8, NAXE, XRN1, LSM14A, NAXD, ZFP36L2, NUDT19, CNOT10, CNOT9
Negative regulation of delayed rectifier potassium channel activity, and Olfactory receptor: KCNRG, A0A286ZLN8_PIG, A0A287AB43_PIG, A0A5G2Q8B3_PIG, LOC100513367
Olfactory receptor, and 7 transmembrane receptor (rhodopsin family): LOC100154959, LOC100154725, LOC100737783, A0A286ZLS8_PIG, A0A287A6J0_PIG, A0A287A804_PIG, A0A287A9M5_PIG, LOC100517631, LOC100739205, A0A5G2QDY2_PIG, A0A5G2QTQ3_PIG
Mixed, incl. Olfactory receptor: LOC100154959, LOC100154725, A0A287A804_PIG, A0A287A9M5_PIG, LOC100517631, LOC100739205
Mixed, incl. CCR4-NOT complex, and mRNA decay by 5 to 3 exoribonuclease: EDC3, EDC4, GIGYF1, CNOT11, CNOT6L, YJEFN3, DCP2, EIF4E2, DCP1B, DCP1A, CNOT1, GIGYF2, EIF4ENIF1, TNRC6C, CNOT7, CNOT3, DDX6, PATL1, CNOT2, CNOT4, TOB2, NUDT8, TNRC6B, CNOT6, CNOT8, NAXE, XRN1, LSM14A, NAXD, NUDT19, CNOT10, CNOT9
CCR4-NOT complex, and mRNA decay by 5 to 3 exoribonuclease: EDC3, EDC4, CNOT11, CNOT6L, YJEFN3, DCP2, DCP1B, DCP1A, CNOT1, EIF4ENIF1, CNOT7, CNOT3, DDX6, PATL1, CNOT2, CNOT4, TOB2, NUDT8, CNOT6, CNOT8, NAXE, XRN1, LSM14A, NAXD, NUDT19, CNOT10, CNOT9
Olfactory receptor, and Transducer: F1SLN9_PIG, LOC110257111, I3LP47_PIG, A0A287AHE2_PIG, A0A287AZW5_PIG, LOC110259676, A0A287BNC3_PIG, LOC110256238, A0A5G2QR64_PIG, LOC110258961
Olfactory receptor: LOC110257111, A0A287AHE2_PIG, A0A287AZW5_PIG, LOC110259676, A0A287BNC3_PIG
mRNA decay by 5 to 3 exoribonuclease, and Coenzyme A catabolic process: EDC3, EDC4, YJEFN3, DCP2, DCP1B, DCP1A, EIF4ENIF1, DDX6, PATL1, NUDT8, XRN1, LSM14A, NUDT19
Olfactory receptor, and Odorant binding: LOC100512976, A0A286ZPL9_PIG, LOC100623502, LOC100514479, A0A287AGC1_PIG, LOC100515945, A0A287ANG6_PIG, A0A287ASN7_PIG, A0A287AWC0_PIG, A0A287B059_PIG, A0A287B3Z8_PIG, A0A287B713_PIG, A0A287B884_PIG, A0A287BDX4_PIG, LOC110258989, A0A287BRJ0_PIG, A0A5G2QU75_PIG, A0A5G2RES4_PIG, A0A5G2QZW1_PIG, A0A5G2R2V1_PIG
Olfactory receptor, and Olfactory receptor subfamily 6C-like: LOC100512976, LOC100623502, LOC100514479, A0A287AGC1_PIG, LOC100515945, A0A287ASN7_PIG, A0A287AWC0_PIG, A0A287B884_PIG, A0A287BDX4_PIG, LOC110258989, A0A287BRJ0_PIG, A0A5G2QU75_PIG, A0A5G2RES4_PIG, A0A5G2QZW1_PIG, A0A5G2R2V1_PIG
Olfactory receptor, and Olfactory receptor subfamily 6C-like: LOC100512976, LOC100623502, LOC100515945, A0A287ASN7_PIG, A0A287AWC0_PIG, A0A287B884_PIG, LOC110258989, A0A287BRJ0_PIG, A0A5G2QZW1_PIG, A0A5G2R2V1_PIG
Olfactory receptor: LOC100512976, LOC100623502, A0A287ASN7_PIG, A0A5G2QZW1_PIG, A0A5G2R2V1_PIG
mRNA decay by 5 to 3 exoribonuclease: EDC3, EDC4, DCP2, DCP1B, DCP1A, DDX6, PATL1, XRN1
